Fatty acid biosynthesis in Streptococcus ictaluri 707-05

Class: Lipid metabolism. Proteins placed by automatic annotation (unreviewed entries).

Member: beta-ketoacyl-[acyl-carrier-protein] synthase III (EC 2.3.1.180); branched-chain beta-ketoacyl-[acyl-carrier-protein] synthase (EC 2.3.1.300). Genes: fabH (STRIC_0896, G5K032)
  malonyl-[ACP] + acetyl-CoA + H(+) = 3-oxobutanoyl-[ACP] + CO2 + CoA [RHEA:12080]
  2-methylpropanoyl-CoA + malonyl-[ACP] + H(+) = 4-methyl-3-oxopentanoyl-[ACP] + CO2 + CoA [RHEA:42268]
  3-methylbutanoyl-CoA + malonyl-[ACP] + H(+) = 5-methyl-3-oxohexanoyl-[ACP] + CO2 + CoA [RHEA:42272]
  (2S)-2-methylbutanoyl-CoA + malonyl-[ACP] + H(+) = (4S)-4-methyl-3-oxohexanoyl-[ACP] + CO2 + CoA [RHEA:42276]
Member: 3-oxoacyl-[acyl-carrier-protein] reductase (EC 1.1.1.100). Genes: fabG (STRIC_0900, G5K036)
  a (3R)-hydroxyacyl-[ACP] + NADP(+) = a 3-oxoacyl-[ACP] + NADPH + H(+) [RHEA:17397]
Member: beta-ketoacyl-[acyl-carrier-protein] synthase I (EC 2.3.1.41); beta-ketoacyl-[acyl-carrier-protein] synthase II (EC 2.3.1.179). Genes: fabF (STRIC_0901, G5K037)
  a fatty acyl-[ACP] + malonyl-[ACP] + H(+) = a 3-oxoacyl-[ACP] + holo-[ACP] + CO2 [RHEA:22836]
  (9Z)-hexadecenoyl-[ACP] + malonyl-[ACP] + H(+) = 3-oxo-(11Z)-octadecenoyl-[ACP] + holo-[ACP] + CO2 [RHEA:55040]
Other members. Genes: acpP (STRIC_0897, G5K033), accB (STRIC_0902, G5K038), acpP (STRIC_2042, G5K5C7)
